One subsystem of EMBL GEMs Thioflavicoccus mobilis 8321, a genome-scale metabolic model of Thioflavicoccus mobilis 8321: 31 reactions and 28 genes.
The model file names no subsystems; reactions are grouped by the subsystem or pathway that their identifiers have in BiGG, VMH, KEGG or MetaCyc, so a group may be only a fragment of its pathway.

reaction | equation | compartment | EC | gene rule | PMID
Calcium / sodium antiporter (1:1) | Calcium [cytosol] + Sodium [periplasm] <-> Sodium [cytosol] + Calcium [periplasm] | several | - | WP_015280334.1 | -
Chloride transport out via proton antiport (2:1) (periplasm) | H+ [cytosol] + 2 Chloride [periplasm] -> 2 Chloride [cytosol] + H+ [periplasm] | several | - | WP_015280979.1 | -
Copper transport in via permease (no H+) | Cu2+ [periplasm] -> Cu2+ [cytosol] | several | - | WP_015279495.1 | -
FMNH2-dependent monooxygenase | Reduced FMN + Isethionic acid + O2 -> FMN + Glycolaldehyde + H+ + H2O + Sulfite | cytosol | 1.14.14.5 | - | -
FMNH2-dependent monooxygenase (ethanesulfonate) | Ethanesulfonate + Reduced FMN + O2 -> Acetaldehyde + FMN + H+ + H2O + Sulfite | cytosol | - | - | -
FMNH2-dependent monooxygenase (butanesulfonate) | Butanesulfonate + Reduced FMN + O2 -> Butanal + FMN + H+ + H2O + Sulfite | cytosol | 1.14.14.5 | - | -
FMNH2-dependent monooxygenase (sulfoacetate) | Reduced FMN + O2 + Sulfoacetate -> FMN + Glyoxylate + H+ + H2O + Sulfite | cytosol | - | - | -
Iron (II) transport via ABC system (periplasm) | ATP [cytosol] + H2O [cytosol] + Fe2+ [periplasm] -> ADP [cytosol] + Fe2+ [cytosol] + H+ [cytosol] + Phosphate [cytosol] | several | - | WP_015280706.1 | -
Iron (+2) transport in via permease (no H+) | Fe2+ [periplasm] -> Fe2+ [cytosol] | several | - | WP_015279495.1 | -
Iron (III) transport via ABC system (periplasm to cytoplasm) | ATP [cytosol] + H2O [cytosol] + Fe3+ [periplasm] -> ADP [cytosol] + Fe3+ [cytosol] + H+ [cytosol] + Phosphate [cytosol] | several | 3.6.3.30 | WP_015280675.1 and WP_015280676.1 and WP_015280677.1 | -
Fe-enterobactin transport via ABC system (periplasm) | ATP [cytosol] + H2O [cytosol] + Fe-enterobactin [periplasm] -> ADP [cytosol] + Fe-enterobactin [cytosol] + H+ [cytosol] + Phosphate [cytosol] | several | 3.6.3.34 | - | -
Fe-enterobactin reduction (Fe(III)-unloading) | FADH2 + 2 Fe-enterobactin -> 2 Enterochelin + FAD + 2 Fe2+ + 2 H+ | cytosol | - | - | -
Enterochelin transport (secretion periplasm) | Enterochelin [periplasm] + H+ [periplasm] -> H+ [cytosol] + Enterochelin [extracellular space] | several | - | WP_015280049.1 | -
Magnesium (Mg+2) ABC transporter (ubtake, periplasm) | ATP [cytosol] + H2O [cytosol] + Magnesium [periplasm] -> ADP [cytosol] + H+ [cytosol] + Magnesium [cytosol] + Phosphate [cytosol] | several | 3.6.3.2 | WP_015281387.1 | -
Molybdate transport via ABC system (periplasm) | ATP [cytosol] + H2O [cytosol] + Molybdate [periplasm] -> ADP [cytosol] + H+ [cytosol] + Molybdate [cytosol] + Phosphate [cytosol] | several | 3.6.3.29 | (WP_015281988.1 and WP_015281990.1) or (WP_015279606.1 and WP_015279608.1 and WP_015281989.1) | -
Sodium transport out via proton antiport (cytoplasm to periplasm) | Sodium [cytosol] + H+ [periplasm] -> H+ [cytosol] + Sodium [periplasm] | several | - | WP_015282180.1 | -
Ammonia reversible transport (periplasm) | Ammonium [periplasm] <-> Ammonium [cytosol] | several | - | WP_015279122.1 (can also be spontaneous) | -
Nickle (Ni+2) transport out via proton antiport (periplasm) | Nickel [cytosol] + H+ [periplasm] -> H+ [cytosol] + Nickel [periplasm] | several | - | WP_015280704.1 | -
Phosphate transport via ABC system (uptake, periplasm) | ATP [cytosol] + H2O [cytosol] + Phosphate [periplasm] -> ADP [cytosol] + H+ [cytosol] + 2 Phosphate [cytosol] | several | 3.6.3.27 | WP_015280096.1 and WP_015280097.1 and WP_015280098.1 and WP_015280099.1 | -
Sulfate transport via ABC system (periplasm) | ATP [cytosol] + H2O [cytosol] + Sulfate [periplasm] -> ADP [cytosol] + H+ [cytosol] + Phosphate [cytosol] + Sulfate [cytosol] | several | 3.6.3.25 | WP_015279606.1 and WP_015279608.1 and WP_015281989.1 | -
Cadmium (Cd+2) transport out via proton antiport (periplasm) | Cadmium [cytosol] + H+ [periplasm] -> H+ [cytosol] + Cadmium [periplasm] | several | - | WP_015280704.1 | -
Cadmium (+2) transport in via permease (no H+) | Cadmium [periplasm] -> Cadmium [cytosol] | several | - | WP_015279495.1 | -
Cobalt (Co+2) transport out via proton antiport (periplasm) | Co2+ [cytosol] + H+ [periplasm] -> H+ [cytosol] + Co2+ [periplasm] | several | - | WP_015280704.1 | -
Cobalt transport in via permease (no H+) | Co2+ [periplasm] -> Co2+ [cytosol] | several | - | WP_015279495.1 | -
Potassium transport in via proton symport (periplasm) | H+ [periplasm] + Potassium [periplasm] -> H+ [cytosol] + Potassium [cytosol] | several | - | WP_015280182.1 or WP_015280750.1 or (WP_015280181.1 and WP_015280182.1) | -
Potassium transport out via proton antiport (periplasm) | Potassium [cytosol] + H+ [periplasm] -> H+ [cytosol] + Potassium [periplasm] | several | - | WP_015280763.1 | -
Manganese (Mn+2) transport out via proton antiport (periplasm) | Mn2+ [cytosol] + H+ [periplasm] -> H+ [cytosol] + Mn2+ [periplasm] | several | - | WP_015280704.1 | -
Manganese transport in via permease (no H+) | Mn2+ [periplasm] -> Mn2+ [cytosol] | several | - | WP_015279495.1 | -
Zinc (Zn+2) transport out via proton antiport (periplasm) | Zinc [cytosol] + H+ [periplasm] -> H+ [cytosol] + Zinc [periplasm] | several | - | WP_015280704.1 | -
Zinc transport in via permease (no H+) | Zinc [periplasm] -> Zinc [cytosol] | several | - | WP_015279495.1 | -
Zinc (Zn+2) transport via ABC system (periplasm) | ATP [cytosol] + H2O [cytosol] + Zinc [periplasm] -> ADP [cytosol] + H+ [cytosol] + Phosphate [cytosol] + Zinc [cytosol] | several | 3.6.3.5 | WP_015279068.1 and WP_015281367.1 and WP_015281369.1 | -

Subsystem: Inorganic Ion Transport and Metabolism